Organism: Candidatus Moduliflexus flocculans. Proteins placed by automatic annotation (unreviewed entries).

Sub-pathway: IMP from hypoxanthine
Step 1 of 1: hypoxanthine phosphoribosyltransferase (EC 2.4.2.8). Genes: U14_03999 (A0A0S6VZQ8)
  IMP + diphosphate = hypoxanthine + 5-phospho-alpha-D-ribose 1-diphosphate [RHEA:17973]
  GMP + diphosphate = guanine + 5-phospho-alpha-D-ribose 1-diphosphate [RHEA:25424]

Pathway: IMP biosynthesis via salvage pathway (purine metabolism) in Candidatus Moduliflexus flocculans.
